Organism: Gordonia alkanivorans CGMCC 6845. Proteins placed by automatic annotation (unreviewed entries).

Sub-pathway: phenylpyruvate from prephenate
Step 1 of 1: prephenate dehydratase (EC 4.2.1.51). Genes: pheA (V525_06220, W9DKT4)
  prephenate + H(+) = 3-phenylpyruvate + CO2 + H2O [RHEA:21648]

Pathway: L-phenylalanine biosynthesis (amino-acid biosynthesis) in Gordonia alkanivorans CGMCC 6845.
